A KEGG organism pathway
Organism: Rickettsia japonica (Prokaryotes > Bacteria > Alphaproteobacteria > Rickettsia)
Derived from the reference map by orthology, which does not show that the pathway is active here.

[Reactions]
* Stearoyl-CoA => Oleoyl-CoA. Stearoyl-CoA + 2 Ferrocytochrome b5 + Oxygen + 2 H+ <=> Oleoyl-CoA + 2 Ferricytochrome b5 + 2 H2O (R02222, EC 1.14.19.1). Catalysed by stearoyl-CoA desaturase (Delta-9 desaturase): aco1 (RJP_0037).
* Palmitoyl-CoA => Palmitoleoyl-CoA. Palmitoyl-CoA + 2 Ferrocytochrome b5 + Oxygen + 2 H+ <=> Palmitoleoyl-CoA + 2 Ferricytochrome b5 + 2 H2O (R12173, EC 1.14.19.1). Catalysed by stearoyl-CoA desaturase (Delta-9 desaturase): aco1.

This pathway is Biosynthesis of unsaturated fatty acids - Rickettsia japonica.
KEGG pathway rja01040
Class: Metabolism > Lipid metabolism
